A KEGG organism pathway
Organism: Vitreoscilla massiliensis (Prokaryotes > Bacteria > Betaproteobacteria > Vitreoscilla)
Projected from a reference pathway through KEGG orthologs, so not all of it need apply to this organism.
Only part of this genome's gene assignments is listed here.

Reactions:
  dTDP-glucose => dTDP-4-oxo-6-deoxy-D-glucose. dTDP-glucose <=> dTDP-4-oxo-6-deoxy-D-glucose + H2O (R06513, EC 4.2.1.46). Catalysed by dTDP-glucose 4,6-dehydratase: rfbB (LVJ82_06260).
  (S)-4-Hydroxymandelate => 4-Hydroxyphenylglyoxylate. (S)-4-Hydroxymandelate + Oxygen <=> 4-Hydroxyphenylglyoxylate + Hydrogen peroxide (R06633, EC 1.1.3.46). Catalysed by 4-hydroxymandelate oxidase: LVJ82_08190.

This pathway is Biosynthesis of vancomycin group antibiotics - Vitreoscilla massiliensis.
KEGG pathway vms01055
Class: Metabolism > Metabolism of terpenoids and polyketides
